S-adenosyl-L-methionine biosynthesis in Methanolobus zinderi

Class: Amino-acid biosynthesis. Proteins placed by automatic annotation (unreviewed entries).

Sub-pathway: S-adenosyl-L-methionine from L-methionine
Step 1 of 1: methionine adenosyltransferase (EC 2.5.1.6). Genes: mat (HWN40_12715, A0A7D5IQL3)
  L-methionine + ATP + H2O = S-adenosyl-L-methionine + phosphate + diphosphate [RHEA:21080]

Not placed at a step:
Member: adenosine deaminase (EC 3.5.4.4); S-methyl-5'-thioadenosine deaminase (EC 3.5.4.31); 5'-deoxyadenosine deaminase (EC 3.5.4.41); S-adenosylhomocysteine deaminase (EC 3.5.4.28). Genes: dadD (HWN40_03475, A0A7D5HZZ9)
  adenosine + H2O + H(+) = inosine + NH4(+) [RHEA:24408]
  S-methyl-5'-thioadenosine + H2O + H(+) = S-methyl-5'-thioinosine + NH4(+) [RHEA:25025]
  5'-deoxyadenosine + H2O + H(+) = 5'-deoxyinosine + NH4(+) [RHEA:42892]
  S-adenosyl-L-homocysteine + H2O + H(+) = S-inosyl-L-homocysteine + NH4(+) [RHEA:20716]
Member: S-inosyl-L-homocysteine hydrolase (EC 3.13.1.9). Genes: HWN40_03470 (A0A7D5IN48)
  S-inosyl-L-homocysteine + H2O = L-homocysteine + inosine [RHEA:59828]
